MapMan bin: Amino acid metabolism > biosynthesis > aspartate family > aspartate-derived amino acids > bifunctional homoserine dehydrogenase and aspartate kinase
Species: Utricularia gibba
Database: MapMan bin assignment (PLAZA 5.0)
Identifier: 4.1.2.2.4
Parent bin: Amino acid metabolism > biosynthesis > aspartate family > aspartate-derived amino acids

Genes assigned to this bin (1):
- unitig_37.g13078
